EMBL GEMs Oceanospirillum linum ATCC 11336: genome-scale metabolic model of Oceanospirillum linum ATCC 11336
Built automatically with CarveMe from the RefSeq genome (Machado et al. 2018, PMID 30192979).

The model has 1506 reactions, 1096 metabolites and 791 genes. Metabolites by compartment: cytosol 788, periplasm 180, extracellular space 128.
The model file names no subsystems; reactions are grouped by the subsystem or pathway that their identifiers have in BiGG, VMH, KEGG or MetaCyc, so a group may be only a fragment of its pathway.

Subsystems (reactions, genes):
- Exchange and demand reactions: 131, 0
- Cofactor and Prosthetic Group Biosynthesis: 129, 122
- Glycerophospholipid metabolism: 117, 15
- Cell Envelope Biosynthesis: 106, 36
- Transport, Inner Membrane: 105, 64
- Nucleotide Salvage Pathway: 82, 55
- Transport, Outer Membrane Porin: 72, 4
- Alternate Carbon Metabolism: 50, 51
- Membrane Lipid Metabolism: 49, 28
- Transport: 42, 53
- Arginine and proline metabolism: 41, 36
- Inorganic Ion Transport and Metabolism: 30, 29
- Lipopolysaccharide Biosynthesis / Recycling: 29, 21
- Transport, extracellular: 28, 18
- Murein Recycling: 25, 16
- Transport, Outer Membrane: 24, 11
- PHAs Metabolism: 24, 2
- Purine and Pyrimidine Biosynthesis: 23, 24
- Oxidative Phosphorylation: 20, 38
- Tyrosine, Tryptophan, and Phenylalanine Metabolism: 19, 26
- Reactions with no subsystem: 18, 10
- Valine, leucine, and isoleucine metabolism: 17, 13
- Lysine metabolism: 16, 11
- Methionine Metabolism: 15, 13
- Histidine metabolism: 15, 19
- Citric Acid Cycle: 13, 16
- Cysteine Metabolism: 12, 17
- Threonine and Lysine Metabolism: 12, 16
- Glycolysis / Gluconeogenesis: 11, 16
- Murein Biosynthesis: 11, 6
- Nitrogen metabolism: 10, 6
- Pyruvate metabolism: 9, 14
- Alanine and Aspartate Metabolism: 9, 16
- Folate Metabolism: 9, 8
- Pentose phosphate pathway: 8, 6
- Glycine and Serine Metabolism: 8, 10
- Anaplerotic Reactions: 7, 7
- 4 hydroxyphenylacetate catabolism: 6, 6
- Lipids: 6, 2
- Vitamins and Cofactor Biosynthesis: 6, 3
- Amino acids and related molecules: 6, 3
- Glutamate metabolism: 6, 8
- Aromatic Compounds Degradation, B Ketoadipate pathway: 5, 1
- Sulfur metabolism: 5, 2
- Valine, leucine and isoleucine degradation: 5, 3
- Carbohydrates and related molecules: 4, 2
- Glycine, serine and threonine metabolism: 4, 2
- Aromatic Compound degradation: 4, 1
- Membrane bioenergetics: 4, 2
- Fatty acid activation: 4, 2
- Methylglyoxal Metabolism: 4, 5
- NAD Metabolism: 4, 3
- Aromatic Acid Breakdown: 3, 2
- Fatty Acid Degradation: 3, 3
- Amino Acid Metabolism: 3, 4
- Energy Metabolism: 3, 1
- Folate biosynthesis: 3, 2
- Glyoxylate and dicarboxylate metabolism: 3, 4
- Glyoxylate Metabolism: 3, 2
- Glycine, serine, alanine, and threonine metabolism: 3, 2
- Propanoate metabolism: 2, 4
- Nucleotides and nucleic acids: 2, 0
- TCA cycle: 2, 2
- Purine metabolism: 2, 0
- Other Amino Acid Metabolism: 2, 2
- Pyrimidine metabolism: 2, 1
- Riboflavin metabolism: 2, 3
- Phosphate and sulfur: 2, 1
- Calvin cycle/Pentose phosphate pathway: 2, 2
- Tyrosine metabolism: 2, 3
- Channel-type facilitator: 2, 4
- Biomass and maintenance functions: 2, 3
- Gluconeogenesis: 2, 2
- Respiration: 2, 2
- Benzoate degradation: 1, 2
- Urea cycle and metabolism of amino groups: 1, 1
- Aminosugars metabolism: 1, 0
- Pyruvate Met: 1, 1
- Coenzymes and prosthetic groups: 1, 0
- Purine metabolism (De novo): 1, 2
- IMP Biosynthesis: 1, 2
- Redox Metabolism: 1, 1
- Alternate Carbon and Nitrogen source, Amines and Polyamines Metabolism: 1, 1
- Fatty Acid Metabolism: 1, 0
- Central Metabolism: 1, 1
- Glycerolipid metabolism: 1, 2
- Glutathione metabolism: 1, 0
- Putative Transporters: 1, 0
- Butanoate metabolism: 1, 1
- Terpenoid backbone biosynthesis: 1, 1
- Fructose and mannose metabolism: 1, 1
- Nucleotide Metabolism: 1, 1
- Polyprenyl Metabolism: 1, 1
- Photosynthesis: 1, 2
- Inositol phosphate metabolism: 1, 0
- 1 2 Propanediol Catabolism: 1, 0
- Other: 1, 0
- Nitrite metabolism: 1, 1
- Vitamin B6 metabolism: 1, 2
- Pyridoxine Metabolism: 1, 1
- Carbon fixation: 1, 0
- Nucleotides: 1, 2
- Alanine, aspartate and glutamate metabolism: 1, 1
- Oxidoreduction of electron transfer metabolites: 1, 1
- SUCC transport: 1, 1
- Lipopolysaccharide biosynthesis: 1, 1
- Cofactor and Prosthetic Group Metabolism: 1, 5
- Tryptophan metabolism: 1, 5
- UREA CYCLE: 1, 0

Biomass reaction Biomass reaction: 0.000215957 10-Formyltetrahydrofolate + 0.497466 L-Alanine + 0.000215957 S-Adenosyl-L-methionine + 0.286451 L-Arginine + 0.233442 L-Asparagine + 0.233442 L-Aspartate + 52.4155 ATP + 0.00504062 Calcium + 0.00504062 Chloride + 0.000557809 Coenzyme A + 9.68419e-05 Co2+ + 0.129292 CTP + 0.000686609 Cu2+ + 0.0886878 L-Cysteine + 0.0253397 DATP + 0.0261638 DCTP + 0.0261638 DGTP + 0.0253397 DTTP + 0.000215957 Flavin adenine dinucleotide oxidized + 0.00650293 Fe2+ + 0.00756142 Fe3+ + 0.254849 L-Glutamine + 0.254849 L-Glutamate + 0.59329 Glycine + 0.208303 GTP + 47.0666 H2O + 0.0917461 L-Histidine + 0.281354 L-Isoleucine + 0.189029 Potassium + 0.436303 L-Leucine + 0.332324 L-Lysine + 0.148832 L-Methionine + 0.00840103 Magnesium + 0.000215957 5,10-Methylenetetrahydrofolate + 0.000669178 Mn2+ + 9.68419e-05 Menaquinol 8 + 0.00177318 Nicotinamide adenine dinucleotide + 0.000432883 Nicotinamide adenine dinucleotide phosphate + 0.179414 L-Phenylalanine + 0.214074 L-Proline + 0.000215957 Pyridoxal 5'-phosphate + 0.000215957 Riboflavin + 0.208977 L-Serine + 0.004201 Sulfate + 0.000215957 5,6,7,8-Tetrahydrofolate + 0.000215957 Thiamine diphosphate + 0.245675 L-Threonine + 0.0550478 L-Tryptophan + 0.133541 L-Tyrosine + 0.0968419 Undecaprenyl-diphospho-N-acetylmuramoyl-(N-acetylglucosamine)-L-ala-D-glu-meso-2,6-diaminopimeloyl-D-ala-D-ala + 0.139553 UTP + 0.409798 L-Valine + 0.000330231 Zinc => 52.2462 ADP + 52.2462 H+ + 52.242 Phosphate + 0.749462 Diphosphate